Tetrahydrofolate biosynthesis in Streptomyces silvensis

Class: Cofactor biosynthesis. Proteins placed by automatic annotation (unreviewed entries).

Sub-pathway: 2-amino-4-hydroxy-6-hydroxymethyl-7,8-dihydropteridine diphosphate from 7,8-dihydroneopterin triphosphate
Step 3 of 4: dihydroneopterin aldolase (EC 4.1.2.25). Genes: AT728_26275 (A0A0W7WY99)
  7,8-dihydroneopterin = 6-hydroxymethyl-7,8-dihydropterin + glycolaldehyde [RHEA:10540]
Step 4 of 4: 2-amino-4-hydroxy-6-hydroxymethyldihydropteridine diphosphokinase (EC 2.7.6.3). Genes: AT728_26270 (A0A0W7WY96)
  6-hydroxymethyl-7,8-dihydropterin + ATP = (7,8-dihydropterin-6-yl)methyl diphosphate + AMP + H(+) [RHEA:11412]

Sub-pathway: 7,8-dihydrofolate from 2-amino-4-hydroxy-6-hydroxymethyl-7,8-dihydropteridine diphosphate and 4-aminobenzoate
Step 1 of 2: dihydropteroate synthase (EC 2.5.1.15). Genes: AT728_26285 (A0A0W7WYG1)
  (7,8-dihydropterin-6-yl)methyl diphosphate + 4-aminobenzoate = 7,8-dihydropteroate + diphosphate [RHEA:19949]

Sub-pathway: 5,6,7,8-tetrahydrofolate from 7,8-dihydrofolate
Step 1 of 1: dihydrofolate reductase (EC 1.5.1.3). Genes: AT728_27195 (A0A0W7WX79)
  (6S)-5,6,7,8-tetrahydrofolate + NADP(+) = 7,8-dihydrofolate + NADPH + H(+) [RHEA:15009]

Not placed at a step:
Other members. Genes: AT728_18075 (A0A0W7X0B8)
